Organism: Physcomitrium patens
Source: MapMan bin assignment (PLAZA 5.0)

Genes assigned to this bin (1):
- LOC112293560 (type II inositol polyphosphate 5-phosphatase 15)

MapMan bin: Multi-process regulation > phosphatidylinositol and inositol phosphate system > degradation > 5-phosphatase activities > type-II inositol-polyphosphate 5-phosphatase
Identifier: 27.5.2.4.2
Parent bin: Multi-process regulation > phosphatidylinositol and inositol phosphate system > degradation > 5-phosphatase activities
